One subsystem of AGORA2 Bifidobacterium pseudocatenulatum ERR1022356, a genome-scale metabolic model of Bifidobacterium pseudocatenulatum ERR1022356, version 2.01: 3 reactions and 2 genes.

1. Cytosine Deaminase, EC 3.5.4.1
   cytosine + H2O + H+ -> Ammonium + uracil  (cytosol)
   Genes: ERR1022356.contigs.RAST.CDS.1484

2. DUTP Diphosphatase, EC 3.6.1.-, 3.6.1.23, 3.6.1.9
   dUTP + H2O -> dUMP + H+ + Diphosphate  (cytosol)
   Genes: ERR1022356.contigs.RAST.CDS.839

3. 5-Methylcytosine aminohydrolase, EC 3.5.4.1
   5-Methylcytosine + H2O + H+ -> Ammonium + Thymine  (cytosol)
   Genes: ERR1022356.contigs.RAST.CDS.1484

Genes: ERR1022356.contigs.RAST.CDS.1484, ERR1022356.contigs.RAST.CDS.839

Subsystem: Pyrimidine catabolism